Tetrahydrofolate interconversion in Notechis scutatus

Class: One-carbon metabolism. Proteins placed by automatic annotation (unreviewed entries).

Member: glycine hydroxymethyltransferase (EC 2.1.2.1). Genes: SHMT2 (A0A6J1UMA7), SHMT1 (A0A6J1V6V4)
  (6R)-5,10-methylene-5,6,7,8-tetrahydrofolate + glycine + H2O = (6S)-5,6,7,8-tetrahydrofolate + L-serine [RHEA:15481]
Member: methylenetetrahydrofolate reductase (NADPH) (EC 1.5.1.53); methylenetetrahydrofolate reductase [NAD(P)H] (EC 1.5.1.20). Genes: MTHFR (A0A6J1W139)
  (6S)-5-methyl-5,6,7,8-tetrahydrofolate + NADP(+) = (6R)-5,10-methylene-5,6,7,8-tetrahydrofolate + NADPH + H(+) [RHEA:19817]
Member: methenyltetrahydrofolate cyclohydrolase (EC 3.5.4.9); formate--tetrahydrofolate ligase (EC 6.3.4.3). Genes: MTHFD1 (A0A6J1UDU9), LOC113429849 (A0A6J1VYF5)
  (6R)-5,10-methenyltetrahydrofolate + H2O = (6R)-10-formyltetrahydrofolate + H(+) [RHEA:23700]
  (6S)-5,6,7,8-tetrahydrofolate + formate + ATP = (6R)-10-formyltetrahydrofolate + ADP + phosphate [RHEA:20221]
Other members. Genes: MTHFD1L (A0A6J1TVJ8), LOC113428642 (A0A6J1VV70), LOC113428931 (A0A6J1W305)
